CTP biosynthesis via de novo pathway in Methylocella silvestris BL2

Class: Pyrimidine metabolism. Proteins placed by automatic annotation (unreviewed entries).

Sub-pathway: UDP from UMP (UMPK route)
Step 1 of 1: UMP kinase (EC 2.7.4.22). Genes: pyrH (Msil_3831, B8EMN4)
  UMP + ATP = UDP + ADP [RHEA:24400]
